Organism: Solanum lycopersicum
Source: LycoCyc Gramene table (computationally predicted pathway/genome database)

Reactions in order:
1. carbamate + 2 H+ => CO2 + ammonium (EC 4.2.1.104; spontaneous)
   enzyme: cyanate hydratase, encoded by SGN-U563823
   follows step 3
2. CO2 + H2O <=> hydrogen carbonate + H+ (EC 4.2.1.1)
   enzyme: Carbonic anhydrase, chloroplastic, encoded by SGN-U579689, SGN-U579395, SGN-U577363, SGN-U568718, SGN-U579509, SGN-U590031, SGN-U597797, SGN-U578484
3. cyanate + hydrogen carbonate + H+ => carbamate + CO2 (EC 4.2.1.104)
   enzyme: cyanate hydratase, encoded by SGN-U563823

Genes (9): SGN-U563823, SGN-U579689, SGN-U579395, SGN-U577363, SGN-U568718, SGN-U579509, SGN-U590031, SGN-U597797, SGN-U578484

The pathway described above is: cyanate degradation

Identifier: CYANCAT-PWY
Synonyms: cyanate catabolism
Pathway class: Detoxification; Nitrogen Compound Metabolism
Evidence in the reference record: experimental

Summary (from the reference record of this pathway):
General background: The catabolic activities involved in the degradation of cyanate in plants correspond to the outlined pathway in microorganisms [PMID 12232176]. The first enzyme, catalyzing the hydratation of cyanate to form the intermediate carbamate and final products ammonia and carbon dioxide (former EC 4.3.99.1 has been changed to the present EC 4.2.1.104) has not yet been identified in Arabidopsis. The second step catalyzed by carbonic anhydrase (syn. carbonate dehydratase - EC 4.2.1.1) comprises the reversible hydration of CO2 to bicarbonate, a reaction underlying many diverse physiological processes [PMID 8673298]. About the pathway: Carbonic anhydrases (CA's) in plants are divided into three groups, α-CA, β-CA and γ-CA. Carbon anhydrases are zinc metalloenzymes representing one of the most abundant soluble proteins in leaves of higher plants. Although identified in the three domains of life: archaea, bacteria and plants, underlining their vital metabolic importance, none of the carbonic anhydrases have been characterized in plants on a biochemical basis. However, their various functions exceeding the mere detoxification of cyanate has been the late focus in research elucidating the catalytic function [PMID 12147257] and role of CA's in plant metabolism. To date eight α-CAs, six β-CAs [PMID 17407539] and three γ-CAs (plus two γ-CA like proteins) [PMID 15604675] [PMID 16407270] have been identified in Arabidopsis thaliana. The familie of β-CA, restricted to plants and other eucaryotes [PMID 8673298] has been found to be involved in maintaining the supply of CO2 for Rubisco in the chloroplast [PMID 1463847] [PMID 8029363] or as a cytosolic enzyme catalyzing bicarbonate synthesis to feed the PEP carboxylase [PMID 7520589]. Β-carbonic anhydrases are targeted toward chloroplast (βCA1, βCA5), cytosol (β-CA2, β-CA3), plasma membrane (β-CA4) and mitochondria (β-CA6). This targeting and specific induced expression of those genes indicates that β-CA's play particular roles in the various compartments, tissues and organs of plants [PMID 17407539]. The γ-CA's, including the γ-CA like proteins have been demonstrated to be part of the complex of mitochondrial complex I [PMID 15821992] forming one out of three subcomplexes, i.e. the spherical extra matrix domain [PMID 16407270].
